Pathway: Osteoclast differentiation - Vulpes vulpes (red fox)
KEGG pathway vvp04380
Organism: Vulpes vulpes (red fox) (Eukaryotes > Animals > Mammals > Carnivora)
The steps and any description are KEGG's general ones. This genome's genes are matched to them by orthology.
Class: Organismal Systems > Development and regeneration

Interactions and regulation (reference wiring, genes placed by orthology)
  CSF1 activates CSF1R.
  CSF1R indirectly activates GRB2 and PIK3R2 group (PIK3R2, PIK3R3, PIK3R1, PIK3CD, PIK3CA, PIK3CB).
  GRB2 indirectly activates MAPK1/MAPK3.
  PIK3R2 group indirectly activates AKT3/AKT2/AKT1.
  IFNG activates IFNGR1/IFNGR2.
  IFNGR1/IFNGR2 indirectly activates STAT1.
  STAT1 indirectly inhibits TRAF6/TRAF2.
  TRAF6/TRAF2 activates the complex of MAP3K7 + TAB1/TAB2.
  TRAF6/TRAF2 binds LCK/FYN and GAB2.
  TRAF6/TRAF2 indirectly activates RAC1 and MAP3K14.
  LCK/FYN indirectly activates PIK3R2 group.
  MAP3K14 activates CHUK by phosphorylation.
  CHUK activates RELB/NFKB2 by phosphorylation.
  RELB/NFKB2 induces expression of NFATC1 and IFNB1.
  GAB2 binds PLCG2/112911890 [PLCG2].
  RAC1 activates NOX1 group (NOX1, CYBA, NCF2, NCF1, NCF4).
  IL1A/IL1B activates IL1R1.
  IL1R1 indirectly activates TRAF6/TRAF2.
  CYLD inhibits TRAF6/TRAF2.
  CYLD binds SQSTM1.
  SQSTM1 binds TRAF6/TRAF2.
  TNF activates TNFRSF1A.
  TNFRSF1A activates TRAF6/TRAF2.
  TGFB1/TGFB2 activates TGFBR1/TGFBR2.
  TNFRSF11B inhibits TNFSF11.
  TNFSF11 activates TNFRSF11A.
  TNFRSF11A activates TRAF6/TRAF2.
  TNFRSF11A indirectly activates BTK/TEC.
  TNFRSF11A indirectly activates FCGR1A/FCGR2B/112914295 [FCGR3] and TYROBP by phosphorylation.
  BTK/TEC activates PLCG2/112911890 [PLCG2] by phosphorylation.
  BTK/TEC binds BLNK/LCP2.
  BLNK/LCP2 binds PLCG2/112911890 [PLCG2].
  FHL2 inhibits TRAF6/TRAF2.
  MAP3K7 indirectly activates MAP2K6 and MAP2K7 by phosphorylation.
  MAP3K7 activates IKBKB by phosphorylation.
  IKBKB phosphorylates NFKBIA.
  NFKBIA dissociates from NFKB1/RELA.
  NFKB1/RELA induces expression of NFATC1 and IFNB1.
  MAP2K6 activates MAPK14 group (MAPK14, MAPK13, MAPK12, MAPK11) by phosphorylation.
  MAPK14 group activates FOS group (FOS, FOSL1, FOSL2, FOSB, JUN, JUND, JUNB) by phosphorylation.
  FOS group induces expression of NFATC1, IFNB1, CTSK, ACP5, CALCR and ITGB3.
  MAP2K7 activates MAPK9/MAPK8/MAPK10 by phosphorylation.
  MAPK9/MAPK8/MAPK10 activates FOS group by phosphorylation.
  The complex of LILRA5 group (LILRA5, 112909392 [LILR], 112909393 [LILR], 112909410 [LILR]) + FCGR1A/FCGR2B/112914295 [FCGR3] binds SYK.
  SYK activates BLNK/LCP2 by phosphorylation.
  The complex of TREM2 group (TREM2, 112909922 [SIRPA_B1_G], 112909936 [SIRPA_B1_G], 112909938 [SIRPA_B1_G], 112930115 [SIRPA_B1_G]) + TYROBP binds SYK.
  Hydrogen peroxide indirectly activates MAPK14 group and MAPK9/MAPK8/MAPK10.
  PPP3CA group (PPP3CA, PPP3CB, PPP3CC, PPP3R2, PPP3R1) activates NFATC1 by dephosphorylation.
  NFATC1 induces expression of CTSK, ACP5, CALCR and ITGB3.
  IFNB1 activates IFNAR1/IFNAR2.
  IFNAR1/IFNAR2 binds JAK1/TYK2.
  JAK1/TYK2 activates STAT1/STAT2 by phosphorylation.
  STAT1/STAT2 binds IRF9.
  IRF9 indirectly inhibits FOS.
  SOCS1/SOCS3 binds JAK1/TYK2.
  CAMK4 activates CREB1 by phosphorylation.
  CREB1 induces expression of CTSK, ACP5, CALCR, ITGB3 and FOS.
  PPARG induces expression of FOS.

Genes
  PIK3CD (112924665): phosphatidylinositol 4,5-bisphosphate 3-kinase catalytic subunit delta isoform [K00922; EC 2.7.1.153]
  PIK3CA (112926217): phosphatidylinositol 4,5-bisphosphate 3-kinase catalytic subunit alpha isoform [K00922; EC 2.7.1.153]
  PIK3CB (112934961): phosphatidylinositol 4,5-bisphosphate 3-kinase catalytic subunit beta isoform [K00922; EC 2.7.1.153]
  CTSK (112907784): cathepsin K [K01371; EC 3.4.22.38]
  NFKB1 (112908352): nuclear factor NF-kappa-B p105 subunit isoform X1 [K02580]
  PIK3R2 (112913170): phosphatidylinositol 3-kinase regulatory subunit beta [K02649]
  PIK3R3 (112914774): phosphatidylinositol 3-kinase regulatory subunit gamma isoform X1 [K02649]
  PIK3R1 (112935820): phosphatidylinositol 3-kinase regulatory subunit alpha isoform X1 [K02649]
  TNF (112913803): tumor necrosis factor [K03156]
  TNFRSF1A (112917515): tumor necrosis factor receptor superfamily member 1A [K03158]
  TRAF2 (112906881): TNF receptor-associated factor 2 [K03173; EC 2.3.2.27]
  TRAF6 (112930471): TNF receptor-associated factor 6 [K03175; EC 2.3.2.27]
  PPP3CA (112908364): serine/threonine-protein phosphatase 2B catalytic subunit alpha isoform isoform X1 [K04348; EC 3.1.3.16]
  PPP3CB (112924308): serine/threonine-protein phosphatase 2B catalytic subunit beta isoform isoform X1 [K04348; EC 3.1.3.16]
  PPP3CC (112926818): serine/threonine-protein phosphatase 2B catalytic subunit gamma isoform isoform X1 [K04348; EC 3.1.3.16]
  GRB2 (112920790): growth factor receptor-bound protein 2 [K04364]
  MAPK1 (112907501): mitogen-activated protein kinase 1 [K04371; EC 2.7.11.24]
  MAPK3 (112929340): mitogen-activated protein kinase 3 [K04371; EC 2.7.11.24]
  FOS (112927292): proto-oncogene c-Fos [K04379]
  IL1A (112916648): interleukin 1 alpha [K04383]
  IL1R1 (112915144): interleukin-1 receptor type 1 isoform X1 [K04386]
  TGFBR2 (112921591): TGF-beta receptor type-2 [K04388; EC 2.7.11.30]
  RAC1 (112910012): ras-related C3 botulinum toxin substrate 1 [K04392]
  TAB1 (112933980): TGF-beta-activated kinase 1 and MAP3K7-binding protein 1 [K04403]
  TAB2 (112919509): TGF-beta-activated kinase 1 and MAP3K7-binding protein 2 [K04404]
  MAP3K7 (112923157): mitogen-activated protein kinase kinase kinase 7 isoform X1 [K04427; EC 2.7.11.25]
  MAP2K7 (112909663): dual specificity mitogen-activated protein kinase kinase 7 isoform X1 [K04431; EC 2.7.12.2]
  MAP2K6 (112920749): dual specificity mitogen-activated protein kinase kinase 6 isoform X1 [K04433; EC 2.7.12.2]
  MAPK9 (112911881): mitogen-activated protein kinase 9 isoform X1 [K04440; EC 2.7.11.24]
  MAPK8 (112913098): mitogen-activated protein kinase 8 isoform X1 [K04440; EC 2.7.11.24]
  MAPK10 (112919676): mitogen-activated protein kinase 10 isoform X1 [K04440; EC 2.7.11.24]
  MAPK14 (112913931): mitogen-activated protein kinase 14 isoform X1 [K04441; EC 2.7.11.24]
  MAPK13 (112913932): mitogen-activated protein kinase 13 isoform X1 [K04441; EC 2.7.11.24]
  MAPK12 (112935862): mitogen-activated protein kinase 12 [K04441; EC 2.7.11.24]
  MAPK11 (112935863): mitogen-activated protein kinase 11 [K04441; EC 2.7.11.24]
  NFATC1 (112919341): nuclear factor of activated T-cells, cytoplasmic 1 isoform X1 [K04446]
  JUN (112926091): LOW QUALITY PROTEIN: transcription factor AP-1 [K04448]
  JUND (112913089): transcription factor jun-D [K04449]
  AKT3 (112923528): RAC-gamma serine/threonine-protein kinase isoform X1 [K04456; EC 2.7.11.1]
  AKT2 (112928376): RAC-beta serine/threonine-protein kinase [K04456; EC 2.7.11.1]
  AKT1 (112930303): RAC-alpha serine/threonine-protein kinase isoform X1 [K04456; EC 2.7.11.1]
  MAP3K14 (112910639): mitogen-activated protein kinase kinase kinase 14 [K04466; EC 2.7.11.25]
  CHUK (112914804): inhibitor of nuclear factor kappa-B kinase subunit alpha isoform X1 [K04467; EC 2.7.11.10]
  NFKB2 (112915414): LOW QUALITY PROTEIN: nuclear factor NF-kappa-B p100 subunit [K04469]
  FOSL1 (112924239): fos-like antigen 1 [K04502]
  IL1B (112916797): interleukin-1 beta [K04519]
  CALCR (112923894): calcitonin receptor [K04576]
  TGFBR1 (112930794): TGF-beta receptor type-1 [K04674; EC 2.7.11.30]
  IFNG (112922237): interferon gamma [K04687]
  IRF9 (112926537): LOW QUALITY PROTEIN: interferon regulatory factor 9 [K04693]
  SOCS1 (112923240): suppressor of cytokine signaling 1 [K04694]
  SOCS3 (112920856): suppressor of cytokine signaling 3 [K04696]
  NFKBIA (112935347): NF-kappa-B inhibitor alpha [K04734]
  RELA (112924254): transcription factor p65 isoform X1 [K04735]
  ITPR1 (112913302): inositol 1,4,5-trisphosphate receptor type 1 [K04958]
  ITPR2 (112917203): inositol 1,4,5-trisphosphate receptor type 2 [K04959]
  ITPR3 (112913900): inositol 1,4,5-trisphosphate receptor type 3 isoform X1 [K04960]
  CSF1R (112927384): macrophage colony-stimulating factor 1 receptor isoform X1 [K05090; EC 2.7.10.1]
  IFNAR1 (112909256): interferon alpha/beta receptor 1 [K05130]
  IFNAR2 (112909270): interferon alpha/beta receptor 2 isoform X1 [K05131]
  IFNGR1 (112919471): interferon gamma receptor 1 [K05132]
  IFNGR2 (112909266): interferon gamma receptor 2 isoform X1 [K05133]
  TNFRSF11A (112919200): tumor necrosis factor receptor superfamily member 11A [K05147]
  TNFRSF11B (112915943): tumor necrosis factor receptor superfamily member 11B [K05148]
  IFNB1 (112921940): interferon beta [K05415]
  CSF1 (112918277): macrophage colony-stimulating factor 1 isoform X1 [K05453]
  TNFSF11 (112928102): tumor necrosis factor ligand superfamily member 11 [K05473]
  FYN (112925186): tyrosine-protein kinase Fyn [K05703; EC 2.7.10.2]
  ATP2A3 (112911398): sarcoplasmic/endoplasmic reticulum calcium ATPase 3 isoform X1 [K05853; EC 7.2.2.10]
  ATP2A1 (112929189): sarcoplasmic/endoplasmic reticulum calcium ATPase 1 isoform X1 [K05853; EC 7.2.2.10]
  ATP2A2 (112935193): sarcoplasmic/endoplasmic reticulum calcium ATPase 2 [K05853; EC 7.2.2.10]
  SYK (112908642): tyrosine-protein kinase SYK isoform X1 [K05855; EC 2.7.10.2]
  LCK (112931744): tyrosine-protein kinase Lck [K05856; EC 2.7.10.2]
  112911890: 1-phosphatidylinositol 4,5-bisphosphate phosphodiesterase gamma-2-like [K05859; EC 3.1.4.11]
  PLCG2 (112912331): 1-phosphatidylinositol 4,5-bisphosphate phosphodiesterase gamma-2 [K05859; EC 3.1.4.11]
  CAMK4 (112915439): calcium/calmodulin-dependent protein kinase type IV [K05869; EC 2.7.11.17]
  CREB1 (112922611): cyclic AMP-responsive element-binding protein 1 isoform X1 [K05870]
  PPP3R2 (112930770): calcineurin subunit B type 2 [K06268]
  PPP3R1 (112934379): calcineurin subunit B type 1 [K06268]
  112914295: low affinity immunoglobulin gamma Fc region receptor III-like isoform X1 [K06463]
  ITGB3 (112920636): integrin beta-3 [K06493]
  FCGR1A (112907678): high affinity immunoglobulin gamma Fc receptor I [K06498]
  112909392: leukocyte immunoglobulin-like receptor subfamily B member 3 [K06512]
  112909393: leukocyte immunoglobulin-like receptor subfamily A member 3 [K06512]
  112909410: leukocyte immunoglobulin-like receptor subfamily A member 6 [K06512]
  LILRA5 (112909422): leukocyte immunoglobulin-like receptor subfamily A member 5 isoform X1 [K06512]
  112909922: signal-regulatory protein beta-1-like [K06551]
  112909936: signal-regulatory protein beta-1-like [K06551]
  112909938: signal-regulatory protein beta-1-like [K06551]
  112930115: tyrosine-protein phosphatase non-receptor type substrate 1-like isoform X1 [K06551]
  IKBKB (112916156): inhibitor of nuclear factor kappa-B kinase subunit beta isoform X1 [K07209; EC 2.7.11.10]
  IKBKG (112911512): NF-kappa-B essential modulator isoform X1 [K07210]
  LCP2 (112926290): lymphocyte cytosolic protein 2 [K07361]
  TEC (112933368): tyrosine-protein kinase Tec [K07364; EC 2.7.10.2]
  BTK (112925763): tyrosine-protein kinase BTK [K07370; EC 2.7.10.2]
  BLNK (112914283): B-cell linker protein isoform X1 [K07371]
  TYROBP (112928547): TYRO protein tyrosine kinase binding protein [K07992]
  NOX1 (112925664): NADPH oxidase 1 [K08008]
  CYBA (112924621): cytochrome b-245, alpha polypeptide [K08009]
  NCF2 (112921810): neutrophil cytosolic factor 2 [K08010]
  NCF1 (112934122): neutrophil cytosolic factor 1 [K08011]
  NCF4 (112929094): neutrophil cytosolic factor 4 [K08012]
  GAB2 (112928606): GRB2-associated-binding protein 2 [K08091]
  PPARG (112933683): peroxisome proliferator-activated receptor gamma [K08530]
  CYLD (112929607): ubiquitin carboxyl-terminal hydrolase CYLD isoform X1 [K08601; EC 3.4.19.12]
  JUNB (112908154): transcription factor jun-B [K09028]
  FOSB (112931390): protein FosB [K09029]
  FOSL2 (112933023): fos-like antigen 2 [K09030]
  RELB (112931324): transcription factor RelB [K09253]
  SPI1 (112924068): transcription factor PU.1 [K09438]
  MITF (112909081): microphthalmia-associated transcription factor [K09455]
  JAK1 (112907887): tyrosine-protein kinase JAK1 [K11217; EC 2.7.10.2]
  TYK2 (112909637): non-receptor tyrosine-protein kinase TYK2 isoform X1 [K11219; EC 2.7.10.2]
  STAT1 (112922923): signal transducer and activator of transcription 1-alpha/beta isoform X1 [K11220]
  STAT2 (112922378): signal transducer and activator of transcription 2 isoform X1 [K11221]
  FCGR2B (112914296): low affinity immunoglobulin gamma Fc region receptor II-b isoform X1 [K12560]
  TGFB1 (112928349): transforming growth factor beta-1 isoform X1 [K13375]
  TGFB2 (112914338): transforming growth factor beta-2 isoform X1 [K13376]
  TREM2 (112913975): triggering receptor expressed on myeloid cells 2 [K14378]
  ACP5 (112908178): tartrate-resistant acid phosphatase type 5 [K14379; EC 3.1.3.2]
  FHL2 (112915129): four and a half LIM domains protein 2 [K14380]
  SQSTM1 (112932446): sequestosome-1 [K14381]
  NFATC2 (112931886): LOW QUALITY PROTEIN: nuclear factor of activated T-cells, cytoplasmic 2 [K17332]
  TMEM64 (112931606): transmembrane protein 64 [K26770]
